Lysine metabolism in Oligella ureolytica DSM 18253
Subsystem of EMBL GEMs Oligella ureolytica DSM 18253, a genome-scale metabolic model of Oligella ureolytica DSM 18253. It holds 16 reactions and 7 genes.
The model file names no subsystems; reactions are grouped by the subsystem or pathway that their identifiers have in BiGG, VMH, KEGG or MetaCyc, so a group may be only a fragment of its pathway.

1. Lysine oxygenase (LYSMO), EC 1.13.12.2
   L-Lysine + O2 -> CO2 + H+ + H2O + 5-Aminopentanamide  (cytosol)

2. APENTAMAH, EC 3.5.1.30
   H2O + 5-Aminopentanamide -> 5-Aminopentanoate + Ammonia  (cytosol)

3. 5-aminopentanoate:2-oxoglutarate aminotransferase (APTNAT), EC 2.6.1.48
   2-Oxoglutarate + 5-Aminopentanoate <-> L-Glutamate + 5-Oxopentanoate  (cytosol)
   Genes: WP_018574775.1

4. 2 aminoadipate transaminase (AATA), EC 2.6.1.39
   L-Glutamate + 2 Oxoadipate <-> 2-Oxoglutarate + L 2 Aminoadipate  (cytosol)

5. D Lysine2 oxoglutarate aminotransferase (DLYSOXGAT)
   2-Oxoglutarate + D-Lysine <-> D-Glutamate + 6-Amino-2-oxohexanoate  (cytosol)

6. PPD2CSPp spontaneous cyclization reaction (AOXHEXCYCL)
   6-Amino-2-oxohexanoate <-> H2O + Delta1-Piperideine-2-carboxylate  (cytosol)

7. L PipecolateNADP 2 oxidoreductase (1PPDCRc), EC 1.5.1.21
   H+ + NADPH + Delta1-Piperideine-2-carboxylate -> NADP+ + L-Pipecolate  (cytosol)

8. L Pipecolateoxygen 1 6 oxidoreductase (LPCOXc), EC 1.5.3.7
   O2 + L-Pipecolate -> H+ + Hydrogen peroxide + 2,3,4,5-Tetrahydropyridine-2-carboxylate  (cytosol)

9. AAPSAS (AADSACYCL), EC 1.2.1.31, 1.4.1.18
   H+ + H2O + 2,3,4,5-Tetrahydropyridine-2-carboxylate <-> L 2 Aminoadipate 6 semialdehyde  (cytosol)

10. L-aminoadipate-semialdehyde dehydrogenase (NADH) (AASAD3), EC 1.2.1.31
   H2O + NAD+ + L 2 Aminoadipate 6 semialdehyde -> 2 H+ + NADH + L 2 Aminoadipate  (cytosol)

11. Glutarate-semialdehyde:NAD+ oxidoreductase (OXPTNDH), EC 1.2.1.20
   H2O + NAD+ + 5-Oxopentanoate -> 2 H+ + NADH + Glutarate  (cytosol)
   Genes: WP_018573526.1 or WP_018574755.1

12. Glutaryl-CoA synthetase (GLCOAS), EC 6.2.1.6
   ATP + CoA + Glutarate -> ADP + Phosphate + Glutaryl-CoA  (cytosol)
   Genes: WP_018574527.1

13. Glutaryl-CoA dehydrogenase (citosol) (GLUTCOADHc), EC 1.3.99.7
   FAD + H+ + Glutaryl-CoA -> Crotonoyl-CoA + CO2 + FADH2  (cytosol)
   Genes: WP_018574953.1

14. Lysine racemase (LYSRC), EC 5.1.1.9
   L-Lysine <-> D-Lysine  (cytosol)

15. 2 Oxoadipatelipoamde 2 oxidoreductase decarboxylating and acceptor succinylating (OXOADLR), EC 1.2.4.2
   H+ + 2 Oxoadipate + Lipoamide -> CO2 + S-Glutaryldihydrolipoamide  (cytosol)
   Genes: WP_018573286.1

16. Glutaryl CoAdihydrolipoamide S succinyltransferase (GLCOASYNT), EC 2.3.1.61
   CoA + S-Glutaryldihydrolipoamide -> Dihydrolipoamide + Glutaryl-CoA  (cytosol)
   Genes: WP_018573287.1